Organism: Micromonas commoda
Source: MapMan bin assignment (PLAZA 5.0)

Dicarboxylate:malate antiporter (4):
MCO04G126, MCO04G041, MCO09G050, MCO14G580

MapMan bin: Solute transport > carrier-mediated transport > IT superfamily > DASS family
Identifier: 24.2.7.1
Parent bin: Solute transport > carrier-mediated transport > IT superfamily
Child terms with annotated genes: Solute transport > carrier-mediated transport > IT superfamily > DASS family > dicarboxylate:malate antiporter (DIT) (4)
